(R,R)-butane-2,3-diol biosynthesis in Flagellimonas sediminis

Class: Polyol metabolism. Proteins placed by automatic annotation (unreviewed entries).

Sub-pathway: (R,R)-butane-2,3-diol from pyruvate
Step 2 of 3: acetolactate decarboxylase (EC 4.1.1.5). Genes: GTK07_04935 (A0A6I5KP58)
  (2S)-2-acetolactate + H(+) = (R)-acetoin + CO2 [RHEA:21580]
